Organism: Arabidopsis thaliana
Source: MapMan bin assignment (Mercator4 X4, Ensembl Plants 39)

Genes assigned to this bin (6):
AT2G17500, AT5G65980, AT1G20925, AT1G76530, AT5G01990, AT1G76520

MapMan bin: Solute transport > carrier-mediated transport > BART superfamily > AEC family > auxin transporter (PILS-type)
Identifier: 24.2.5.2.2
Parent bin: Solute transport > carrier-mediated transport > BART superfamily > AEC family
